Transport, Inner Membrane in Amphibacillus sediminis NBRC 103570
Subsystem of EMBL GEMs Amphibacillus sediminis NBRC 103570, a genome-scale metabolic model of Amphibacillus sediminis NBRC 103570. It holds 85 reactions and 43 genes.
The model file names no subsystems; reactions are grouped by the subsystem or pathway that their identifiers have in BiGG, VMH, KEGG or MetaCyc, so a group may be only a fragment of its pathway.

1. 1,2 diacylglycerol transport via flipping (periplasm to cytoplasm, n-C14:0)
   1,2-Diacyl-sn-glycerol (ditetradecanoyl, n-C14:0) [periplasm] => 1,2-Diacyl-sn-glycerol (ditetradecanoyl, n-C14:0) [cytosol]

2. 1,2 diacylglycerol transport via flipping (periplasm to cytoplasm, n-C16:1)
   1,2-Diacyl-sn-glycerol (dihexadec-9-enoyl, n-C16:1) [periplasm] => 1,2-Diacyl-sn-glycerol (dihexadec-9-enoyl, n-C16:1) [cytosol]

3. 1,2 diacylglycerol transport via flipping (periplasm to cytoplasm, n-C18:0)
   1,2-Diacyl-sn-glycerol (dioctadecanoyl, n-C18:0) [periplasm] => 1,2-Diacyl-sn-glycerol (dioctadecanoyl, n-C18:0) [cytosol]

4. (R)-Propane-1,2-diol facilitated transport (periplasm)
   (R)-Propane-1,2-diol [periplasm] <=> (R)-Propane-1,2-diol [cytosol]

5. 2-Acyl-sn-glycero-3-phosphoethanolamine (n-C12:0) transporter via facilitated diffusion (periplasm)
   2-Acyl-sn-glycero-3-phosphoethanolamine (n-C12:0) [periplasm] => 2-Acyl-sn-glycero-3-phosphoethanolamine (n-C12:0) [cytosol]

6. 2-Acyl-sn-glycero-3-phosphoethanolamine (n-C14:0) transporter via facilitated diffusion (periplasm)
   2-Acyl-sn-glycero-3-phosphoethanolamine (n-C14:0) [periplasm] => 2-Acyl-sn-glycero-3-phosphoethanolamine (n-C14:0) [cytosol]

7. 2-Acyl-sn-glycero-3-phosphoethanolamine (n-C14:1) transporter via facilitated diffusion (periplasm)
   2-Acyl-sn-glycero-3-phosphoethanolamine (n-C14:1) [periplasm] => 2-Acyl-sn-glycero-3-phosphoethanolamine (n-C14:1) [cytosol]

8. 2-Acyl-sn-glycero-3-phosphoethanolamine (n-C16:0) transporter via facilitated diffusion (periplasm)
   2-Acyl-sn-glycero-3-phosphoethanolamine (n-C16:0) [periplasm] => 2-Acyl-sn-glycero-3-phosphoethanolamine (n-C16:0) [cytosol]

9. 2-Acyl-sn-glycero-3-phosphoethanolamine (n-C16:1) transporter via facilitated diffusion (periplasm)
   2-Acyl-sn-glycero-3-phosphoethanolamine (n-C16:1) [periplasm] => 2-Acyl-sn-glycero-3-phosphoethanolamine (n-C16:1) [cytosol]

10. 2-Acyl-sn-glycero-3-phosphoethanolamine (n-C18:0) transporter via facilitated diffusion (periplasm)
   2-Acyl-sn-glycero-3-phosphoethanolamine (n-C18:0) [periplasm] => 2-Acyl-sn-glycero-3-phosphoethanolamine (n-C18:0) [cytosol]

11. 2-Acyl-sn-glycero-3-phosphoethanolamine (n-C18:1) transporter via facilitated diffusion (periplasm)
   2-Acyl-sn-glycero-3-phosphoethanolamine (n-C18:1) [periplasm] => 2-Acyl-sn-glycero-3-phosphoethanolamine (n-C18:1) [cytosol]

12. 2-Acyl-sn-glycero-3-phosphoglycerol (n-C14:0) transporter via facilitated diffusion (periplasm)
   2-Acyl-sn-glycero-3-phosphoglycerol (n-C14:0) [periplasm] => 2-Acyl-sn-glycero-3-phosphoglycerol (n-C14:0) [cytosol]

13. 2-Acyl-sn-glycero-3-phosphoglycerol (n-C16:1) transporter via facilitated diffusion (periplasm)
   2-Acyl-sn-glycero-3-phosphoglycerol (n-C16:1) [periplasm] => 2-Acyl-sn-glycero-3-phosphoglycerol (n-C16:1) [cytosol]

14. 2-Acyl-sn-glycero-3-phosphoglycerol (n-C18:0) transporter via facilitated diffusion (periplasm)
   2-Acyl-sn-glycero-3-phosphoglycerol (n-C18:0) [periplasm] => 2-Acyl-sn-glycero-3-phosphoglycerol (n-C18:0) [cytosol]

15. 4 hydroxyphenylacetate transport in via proton symport periplasm
   H+ [periplasm] + 4-Hydroxyphenylacetate [periplasm] => H+ [cytosol] + 4-Hydroxyphenylacetate [cytosol]
   Genes: WP_067841434.1

16. N-acetylmuramate transport via PEP:Pyr PTS (periplasm)
   Phosphoenolpyruvate [cytosol] + N-Acetylmuramate [periplasm] => N-acetylmuramate 6-phosphate [cytosol] + Pyruvate [cytosol]

17. Na+/Acetate symport (periplasm)
   Acetate [periplasm] + Sodium [periplasm] <=> Acetate [cytosol] + Sodium [cytosol]

18. D-alanyl-D-alanine (DalaDala) transport via ABC system (periplasm)
   ATP [cytosol] + H2O [cytosol] + D-Alanyl-D-alanine [periplasm] => ADP [cytosol] + D-Alanyl-D-alanine [cytosol] + H+ [cytosol] + Phosphate [cytosol]
   Genes: (WP_067841385.1 and WP_067841969.1 and WP_067841971.1 and WP_067841975.1 and WP_067843838.1) or (WP_067841385.1 and WP_067841971.1 and WP_067841975.1 and WP_067843826.1 and WP_067843838.1)

19. L-arginine transport via ABC system (periplasm), EC 3.6.3.21
   ATP [cytosol] + H2O [cytosol] + L-Arginine [periplasm] => ADP [cytosol] + L-Arginine [cytosol] + H+ [cytosol] + Phosphate [cytosol]
   Genes: (WP_067837607.1 and WP_067837612.1) or (WP_067839938.1 and WP_067839941.1 and WP_067839944.1 and WP_067839947.1)

20. L-aspartate transport via ABC system (periplasm), EC 3.6.3.21
   ATP [cytosol] + H2O [cytosol] + L-Aspartate [periplasm] => ADP [cytosol] + L-Aspartate [cytosol] + H+ [cytosol] + Phosphate [cytosol]
   Genes: WP_067839938.1 and WP_067839941.1 and WP_067839944.1 and WP_067839947.1

21. L-aspartate transport in via proton symport (periplasm)
   L-Aspartate [periplasm] + H+ [periplasm] => L-Aspartate [cytosol] + H+ [cytosol]
   Genes: WP_067839346.1

22. Butanol transport via proton symport (periplasm)
   H+ [periplasm] + Butanol [periplasm] <=> H+ [cytosol] + Butanol [cytosol]

23. Butyrate transport via proton symport, reversible (periplasm)
   Butyrate (n-C4:0) [periplasm] + H+ [periplasm] <=> Butyrate (n-C4:0) [cytosol] + H+ [cytosol]

24. Calcium transport via ABC system (periplasm), EC 3.6.3.8
   ATP [cytosol] + H2O [cytosol] + Calcium [periplasm] => ADP [cytosol] + Calcium [cytosol] + H+ [cytosol] + Phosphate [cytosol]
   Genes: WP_067838057.1

25. Cellobiose transport via PEPPyr PTS
   Phosphoenolpyruvate [cytosol] + Cellobiose [extracellular space] => Pyruvate [cytosol] + 6pgg c [cytosol]
   Genes: (WP_067840506.1 and WP_067840635.1 and WP_067840636.1) or (WP_067839625.1 and WP_067839628.1 and WP_067840635.1 and WP_067840636.1 and WP_067841708.1) or (WP_067840089.1 and WP_067840092.1 and WP_067840506.1 and WP_067840635.1 and WP_067840636.1)

26. L-Cysteinylglycine (Cys-Gly) transport via ABC system (periplasm)
   ATP [cytosol] + H2O [cytosol] + Cys-Gly [periplasm] => ADP [cytosol] + Cys-Gly [cytosol] + H+ [cytosol] + Phosphate [cytosol]
   Genes: (WP_067841385.1 and WP_067841969.1 and WP_067841971.1 and WP_067841975.1 and WP_067843838.1) or (WP_067841385.1 and WP_067841971.1 and WP_067841975.1 and WP_067843826.1 and WP_067843838.1)

27. CO2 transporter via diffusion (periplasm)
   CO2 [periplasm] <=> CO2 [cytosol]
   Genes: none (spontaneous)

28. D-arabinose transport via proton antiport (periplasm)
   H+ [periplasm] + D Arabinose [cytosol] => H+ [cytosol] + D Arabinose [periplasm]
   Genes: WP_067841444.1

29. Ethanol reversible transport via diffusion (periplasm)
   Ethanol [periplasm] <=> Ethanol [cytosol]
   Genes: none (spontaneous)

30. Fatty-acid--CoA ligase (isovalerate transport via vectoral Co-A coupling)
   ATP [cytosol] + CoA [cytosol] + H+ [periplasm] + 3-Methylbutanoic acid [periplasm] => AMP [cytosol] + H+ [cytosol] + Diphosphate [cytosol] + Isovaleryl-CoA [cytosol]

31. Enterochelin transport (secretion)
   Enterochelin [cytosol] + H+ [periplasm] => H+ [cytosol] + Enterochelin [periplasm]
   Genes: WP_067842740.1

32. D-galacturonate transport via proton symport, reversible (periplasm)
   D-Galacturonate [periplasm] + H+ [periplasm] <=> D-Galacturonate [cytosol] + H+ [cytosol]

33. D-glucuronate transport via proton symport, reversible (periplasm)
   D-Glucuronate [periplasm] + H+ [periplasm] <=> D-Glucuronate [cytosol] + H+ [cytosol]

34. L-glutamate transport via ABC system (periplasm), EC 3.6.3.21
   ATP [cytosol] + H2O [cytosol] + L-Glutamate [periplasm] => ADP [cytosol] + L-Glutamate [cytosol] + H+ [cytosol] + Phosphate [cytosol]
   Genes: WP_067839938.1 and WP_067839941.1 and WP_067839944.1 and WP_067839947.1

35. L-glutamate transport via proton symport, reversible (periplasm)
   L-Glutamate [periplasm] + H+ [periplasm] <=> L-Glutamate [cytosol] + H+ [cytosol]
   Genes: WP_067839346.1

36. Glycerol-3-phosphate : phosphate antiporter (periplasm)
   Phosphate [cytosol] + Glycerol 3-phosphate [periplasm] => Glycerol 3-phosphate [cytosol] + Phosphate [periplasm]

37. Glycerol transport via channel (periplasm)
   Glycerol [cytosol] <=> Glycerol [periplasm]
   Genes: none (spontaneous)

38. Guanine transport via diffusion (periplasm)
   Guanine [periplasm] <=> Guanine [cytosol]

39. H2O transport via diffusion (periplasm)
   H2O [periplasm] <=> H2O [cytosol]
   Genes: none (spontaneous)

40. Hydrogen transport diffusion (periplasm)
   H2 [periplasm] <=> H2 [cytosol]
   Genes: none (spontaneous)

41. L-histidine transport via ABC system (periplasm), EC 3.6.3.21
   ATP [cytosol] + H2O [cytosol] + L-Histidine [periplasm] => ADP [cytosol] + H+ [cytosol] + L-Histidine [cytosol] + Phosphate [cytosol]
   Genes: (WP_067837607.1 and WP_067837612.1) or (WP_067839938.1 and WP_067839941.1 and WP_067839944.1 and WP_067839947.1)

42. L-isoleucine transport via ABC system (periplasm)
   ATP [cytosol] + H2O [cytosol] + L-Isoleucine [periplasm] => ADP [cytosol] + H+ [cytosol] + L-Isoleucine [cytosol] + Phosphate [cytosol]
   Genes: WP_067839938.1 and WP_067839941.1 and WP_067839944.1 and WP_067839947.1

43. L-alanyl-L-glutamate transport in via proton symport (periplasm)
   L-alanine-L-glutamate [periplasm] + H+ [periplasm] => L-alanine-L-glutamate [cytosol] + H+ [cytosol]

44. L-leucine transport via ABC system (periplasm)
   ATP [cytosol] + H2O [cytosol] + L-Leucine [periplasm] => ADP [cytosol] + H+ [cytosol] + L-Leucine [cytosol] + Phosphate [cytosol]
   Genes: WP_067839938.1 and WP_067839941.1 and WP_067839944.1 and WP_067839947.1

45. L-lysine transport via ABC system (periplasm), EC 3.6.3.21
   ATP [cytosol] + H2O [cytosol] + L-Lysine [periplasm] => ADP [cytosol] + H+ [cytosol] + L-Lysine [cytosol] + Phosphate [cytosol]
   Genes: WP_067837607.1 and WP_067837612.1

46. Methanol reversible transport via diffusion (periplasm)
   Methanol [periplasm] <=> Methanol [cytosol]
   Genes: none (spontaneous)

47. L-methionine transport via ABC system (periplasm)
   ATP [cytosol] + H2O [cytosol] + L-Methionine [periplasm] => ADP [cytosol] + H+ [cytosol] + L-Methionine [cytosol] + Phosphate [cytosol]
   Genes: (WP_067839670.1 and WP_067839673.1) or (WP_067839670.1 and WP_067839673.1 and WP_067839676.1) or (WP_067839673.1 and WP_067839676.1 and WP_067841942.1) or (WP_067839938.1 and WP_067839941.1 and WP_067839944.1 and WP_067839947.1)

48. Oxalate:Formate antiporter (periplasm)
   Formate [cytosol] + Oxalate [periplasm] <=> Oxalate [cytosol] + Formate [periplasm]

49. Phosphatidate transport via ABC system (n-C12:0, periplasm)
   ATP [cytosol] + H2O [cytosol] + 1,2-didodecanoyl-sn-glycerol 3-phosphate [cytosol] => ADP [cytosol] + H+ [cytosol] + Phosphate [cytosol] + 1,2-didodecanoyl-sn-glycerol 3-phosphate [periplasm]
   Genes: WP_067839849.1 or WP_067840787.1 or WP_067840830.1

50. Phosphatidate transport via ABC system (n-C14:0, periplasm)
   ATP [cytosol] + H2O [cytosol] + 1,2-ditetradecanoyl-sn-glycerol 3-phosphate [cytosol] => ADP [cytosol] + H+ [cytosol] + Phosphate [cytosol] + 1,2-ditetradecanoyl-sn-glycerol 3-phosphate [periplasm]
   Genes: WP_067839849.1 or WP_067840787.1 or WP_067840830.1

51. Phosphatidate transport via ABC system (n-C14:1, periplasm)
   ATP [cytosol] + H2O [cytosol] + 1,2-ditetradec-7-enoyl-sn-glycerol 3-phosphate [cytosol] => ADP [cytosol] + H+ [cytosol] + Phosphate [cytosol] + 1,2-ditetradec-7-enoyl-sn-glycerol 3-phosphate [periplasm]
   Genes: WP_067839849.1 or WP_067840787.1 or WP_067840830.1

52. Phosphatidate transport via ABC system (n-C16:0, periplasm)
   ATP [cytosol] + H2O [cytosol] + 1,2-dihexadecanoyl-sn-glycerol 3-phosphate [cytosol] => ADP [cytosol] + H+ [cytosol] + Phosphate [cytosol] + 1,2-dihexadecanoyl-sn-glycerol 3-phosphate [periplasm]
   Genes: WP_067839849.1 or WP_067840787.1 or WP_067840830.1

53. Phosphatidate transport via ABC system (n-C16:1, periplasm)
   ATP [cytosol] + H2O [cytosol] + 1,2-dihexadec-9-enoyl-sn-glycerol 3-phosphate [cytosol] => ADP [cytosol] + H+ [cytosol] + Phosphate [cytosol] + 1,2-dihexadec-9-enoyl-sn-glycerol 3-phosphate [periplasm]
   Genes: WP_067839849.1 or WP_067840787.1 or WP_067840830.1

54. Phosphatidate transport via ABC system (n-C18:1, periplasm)
   ATP [cytosol] + H2O [cytosol] + 1,2-dioctadec-11-enoyl-sn-glycerol 3-phosphate [cytosol] => ADP [cytosol] + H+ [cytosol] + Phosphate [cytosol] + 1,2-dioctadec-11-enoyl-sn-glycerol 3-phosphate [periplasm]
   Genes: WP_067839849.1 or WP_067840787.1 or WP_067840830.1

55. Phosphatidylethanolamine transport via ABC system (n-C12:0, periplasm)
   ATP [cytosol] + H2O [cytosol] + Phosphatidylethanolamine (didodecanoyl, n-C12:0) [cytosol] => ADP [cytosol] + H+ [cytosol] + Phosphate [cytosol] + Phosphatidylethanolamine (didodecanoyl, n-C12:0) [periplasm]
   Genes: WP_067839849.1 or WP_067840787.1 or WP_067840830.1

56. Phosphatidylethanolamine transport via ABC system (n-C14:0, periplasm)
   ATP [cytosol] + H2O [cytosol] + Phosphatidylethanolamine (ditetradecanoyl, n-C14:0) [cytosol] => ADP [cytosol] + H+ [cytosol] + Phosphate [cytosol] + Phosphatidylethanolamine (ditetradecanoyl, n-C14:0) [periplasm]
   Genes: WP_067839849.1 or WP_067840787.1 or WP_067840830.1

57. Phosphatidylethanolamine transport via ABC system (n-C14:1, periplasm)
   ATP [cytosol] + H2O [cytosol] + Phosphatidylethanolamine (ditetradec-7-enoyl, n-C14:1) [cytosol] => ADP [cytosol] + H+ [cytosol] + Phosphate [cytosol] + Phosphatidylethanolamine (ditetradec-7-enoyl, n-C14:1) [periplasm]
   Genes: WP_067839849.1 or WP_067840787.1 or WP_067840830.1

58. Phosphatidylethanolamine transport via ABC system (n-C16:0, periplasm)
   ATP [cytosol] + H2O [cytosol] + Phosphatidylethanolamine (dihexadecanoyl, n-C16:0) [cytosol] => ADP [cytosol] + H+ [cytosol] + Phosphate [cytosol] + Phosphatidylethanolamine (dihexadecanoyl, n-C16:0) [periplasm]
   Genes: WP_067839849.1 or WP_067840787.1 or WP_067840830.1

59. Phosphatidylethanolamine transport via ABC system (n-C16:1, periplasm)
   ATP [cytosol] + H2O [cytosol] + Phosphatidylethanolamine (dihexadec-9enoyl, n-C16:1) [cytosol] => ADP [cytosol] + H+ [cytosol] + Phosphate [cytosol] + Phosphatidylethanolamine (dihexadec-9enoyl, n-C16:1) [periplasm]
   Genes: WP_067839849.1 or WP_067840787.1 or WP_067840830.1

60. Phosphatidylethanolamine transport via ABC system (n-C18:0, periplasm)
   ATP [cytosol] + H2O [cytosol] + Phosphatidylethanolamine (dioctadecanoyl, n-C18:0) [cytosol] => ADP [cytosol] + H+ [cytosol] + Phosphate [cytosol] + Phosphatidylethanolamine (dioctadecanoyl, n-C18:0) [periplasm]
   Genes: WP_067839849.1 or WP_067840787.1 or WP_067840830.1

61. Phosphatidylethanolamine transport via ABC system (n-C18:1, periplasm)
   ATP [cytosol] + H2O [cytosol] + Phosphatidylethanolamine (dioctadec-11-enoyl, n-C18:1) [cytosol] => ADP [cytosol] + H+ [cytosol] + Phosphate [cytosol] + Phosphatidylethanolamine (dioctadec-11-enoyl, n-C18:1) [periplasm]
   Genes: WP_067839849.1 or WP_067840787.1 or WP_067840830.1

62. Phosphatidylglycerol transport via ABC system (n-C12:0, periplasm)
   ATP [cytosol] + H2O [cytosol] + Phosphatidylglycerol (didodecanoyl, n-C12:0) [cytosol] => ADP [cytosol] + H+ [cytosol] + Phosphate [cytosol] + Phosphatidylglycerol (didodecanoyl, n-C12:0) [periplasm]
   Genes: WP_067839849.1 or WP_067840787.1 or WP_067840830.1

63. Phosphatidylglycerol transport via ABC system (n-C14:0, periplasm)
   ATP [cytosol] + H2O [cytosol] + Phosphatidylglycerol (ditetradecanoyl, n-C14:0) [cytosol] => ADP [cytosol] + H+ [cytosol] + Phosphate [cytosol] + Phosphatidylglycerol (ditetradecanoyl, n-C14:0) [periplasm]
   Genes: WP_067839849.1 or WP_067840787.1 or WP_067840830.1

64. Phosphatidylglycerol transport via ABC system (n-C14:1, periplasm)
   ATP [cytosol] + H2O [cytosol] + Phosphatidylglycerol (ditetradec-7-enoyl, n-C14:1) [cytosol] => ADP [cytosol] + H+ [cytosol] + Phosphate [cytosol] + Phosphatidylglycerol (ditetradec-7-enoyl, n-C14:1) [periplasm]
   Genes: WP_067839849.1 or WP_067840787.1 or WP_067840830.1

65. Phosphatidylglycerol transport via ABC system (n-C16:0, periplasm)
   ATP [cytosol] + H2O [cytosol] + Phosphatidylglycerol (dihexadecanoyl, n-C16:0) [cytosol] => ADP [cytosol] + H+ [cytosol] + Phosphate [cytosol] + Phosphatidylglycerol (dihexadecanoyl, n-C16:0) [periplasm]
   Genes: WP_067839849.1 or WP_067840787.1 or WP_067840830.1

66. Phosphatidylglycerol transport via ABC system (n-C16:1, periplasm)
   ATP [cytosol] + H2O [cytosol] + Phosphatidylglycerol (dihexadec-9-enoyl, n-C16:1) [cytosol] => ADP [cytosol] + H+ [cytosol] + Phosphate [cytosol] + Phosphatidylglycerol (dihexadec-9-enoyl, n-C16:1) [periplasm]
   Genes: WP_067839849.1 or WP_067840787.1 or WP_067840830.1

67. Phosphatidylglycerol transport via ABC system (n-C18:0, periplasm)
   ATP [cytosol] + H2O [cytosol] + Phosphatidylglycerol (dioctadecanoyl, n-C18:0) [cytosol] => ADP [cytosol] + H+ [cytosol] + Phosphate [cytosol] + Phosphatidylglycerol (dioctadecanoyl, n-C18:0) [periplasm]
   Genes: WP_067839849.1 or WP_067840787.1 or WP_067840830.1

68. Phosphatidylglycerol transport via ABC system (n-C18:1, periplasm)
   ATP [cytosol] + H2O [cytosol] + Phosphatidylglycerol (dioctadec-11-enoyl, n-C18:1) [cytosol] => ADP [cytosol] + H+ [cytosol] + Phosphate [cytosol] + Phosphatidylglycerol (dioctadec-11-enoyl, n-C18:1) [periplasm]
   Genes: WP_067839849.1 or WP_067840787.1 or WP_067840830.1

69. Phosphatidylglycerophosphate transport via ABC system (n-C12:0, periplasm)
   ATP [cytosol] + H2O [cytosol] + Phosphatidylglycerophosphate (didodecanoyl, n-C12:0) [cytosol] => ADP [cytosol] + H+ [cytosol] + Phosphate [cytosol] + Phosphatidylglycerophosphate (didodecanoyl, n-C12:0) [periplasm]
   Genes: WP_067839849.1 or WP_067840787.1 or WP_067840830.1

70. Phosphatidylglycerophosphate transport via ABC system (n-C14:0, periplasm)
   ATP [cytosol] + H2O [cytosol] + Phosphatidylglycerophosphate (ditetradecanoyl, n-C14:0) [cytosol] => ADP [cytosol] + H+ [cytosol] + Phosphate [cytosol] + Phosphatidylglycerophosphate (ditetradecanoyl, n-C14:0) [periplasm]
   Genes: WP_067839849.1 or WP_067840787.1 or WP_067840830.1

71. Phosphatidylglycerophosphate transport via ABC system (n-C16:0, periplasm)
   ATP [cytosol] + H2O [cytosol] + Phosphatidylglycerophosphate (dihexadecanoyl, n-C16:0) [cytosol] => ADP [cytosol] + H+ [cytosol] + Phosphate [cytosol] + Phosphatidylglycerophosphate (dihexadecanoyl, n-C16:0) [periplasm]
   Genes: WP_067839849.1 or WP_067840787.1 or WP_067840830.1

72. Phosphatidylglycerophosphate transport via ABC system (n-C16:1, periplasm)
   ATP [cytosol] + H2O [cytosol] + Phosphatidylglycerophosphate (dihexadec-9-enoyl, n-C16:1) [cytosol] => ADP [cytosol] + H+ [cytosol] + Phosphate [cytosol] + Phosphatidylglycerophosphate (dihexadec-9-enoyl, n-C16:1) [periplasm]
   Genes: WP_067839849.1 or WP_067840787.1 or WP_067840830.1

73. Phosphatidylglycerophosphate transport via ABC system (n-C18:0, periplasm)
   ATP [cytosol] + H2O [cytosol] + Phosphatidylglycerophosphate (dioctadecanoyl, n-C18:0) [cytosol] => ADP [cytosol] + H+ [cytosol] + Phosphate [cytosol] + Phosphatidylglycerophosphate (dioctadecanoyl, n-C18:0) [periplasm]
   Genes: WP_067839849.1 or WP_067840787.1 or WP_067840830.1

74. Phosphatidylglycerophosphate transport via ABC system (n-C18:1, periplasm)
   ATP [cytosol] + H2O [cytosol] + Phosphatidylglycerophosphate (dioctadec-11-enoyl, n-C18:1) [cytosol] => ADP [cytosol] + H+ [cytosol] + Phosphate [cytosol] + Phosphatidylglycerophosphate (dioctadec-11-enoyl, n-C18:1) [periplasm]
   Genes: WP_067839849.1 or WP_067840787.1 or WP_067840830.1

75. Protoheme transport via ABC system (periplasm), EC 3.6.3.41
   ATP [cytosol] + H2O [cytosol] + Protoheme [cytosol] => ADP [cytosol] + H+ [cytosol] + Phosphate [cytosol] + Protoheme [periplasm]
   Genes: WP_067837276.1 and WP_067837299.1 and WP_067837302.1

76. H+/Propionate symporter (periplasm)
   H+ [periplasm] + Propionate (n-C3:0) [periplasm] => H+ [cytosol] + Propionate (n-C3:0) [cytosol]

77. L-proline transport via ABC system (periplasm)
   ATP [cytosol] + H2O [cytosol] + L-Proline [periplasm] => ADP [cytosol] + H+ [cytosol] + Phosphate [cytosol] + L-Proline [cytosol]
   Genes: WP_067839938.1 and WP_067839941.1 and WP_067839944.1 and WP_067839947.1

78. L-Prolinylglycine (Pro-Gly) transport via ABC system (periplasm)
   ATP [cytosol] + H2O [cytosol] + L-Prolinylglycine [periplasm] => ADP [cytosol] + H+ [cytosol] + Phosphate [cytosol] + L-Prolinylglycine [cytosol]
   Genes: (WP_067841385.1 and WP_067841969.1 and WP_067841971.1 and WP_067841975.1 and WP_067843838.1) or (WP_067841385.1 and WP_067841971.1 and WP_067841975.1 and WP_067843826.1 and WP_067843838.1)

79. Sucrose transport via PEP:Pyr  (periplasm)
   Phosphoenolpyruvate [cytosol] + Sucrose [periplasm] => Pyruvate [cytosol] + Sucrose 6-phosphate [cytosol]
   Genes: WP_067838408.1

80. Toluene transport via diffusion
   Toluene [periplasm] <=> Toluene [cytosol]

81. L-valine transport via ABC system (periplasm)
   ATP [cytosol] + H2O [cytosol] + L-Valine [periplasm] => ADP [cytosol] + H+ [cytosol] + Phosphate [cytosol] + L-Valine [cytosol]
   Genes: WP_067839938.1 and WP_067839941.1 and WP_067839944.1 and WP_067839947.1

82. D-xylose transport via ABC system (periplasm)
   ATP [cytosol] + H2O [cytosol] + D-Xylose [periplasm] => ADP [cytosol] + H+ [cytosol] + Phosphate [cytosol] + D-Xylose [cytosol]
   Genes: WP_067841368.1 and WP_067841370.1 and WP_067841372.1

83. L-xylulose transport in via proton symport (periplasm)
   H+ [periplasm] + L-Xylulose [periplasm] => H+ [cytosol] + L-Xylulose [cytosol]

84. Glutathione export via ABC system (cytoplasm to periplasm)
   ATP [cytosol] + Reduced glutathione [cytosol] + H2O [cytosol] => ADP [cytosol] + H+ [cytosol] + Phosphate [cytosol] + Reduced glutathione [periplasm]
   Genes: WP_067843561.1

85. Reduced glutathione via ABC system (periplasm)
   ATP [cytosol] + H2O [cytosol] + Reduced glutathione [periplasm] => ADP [cytosol] + Reduced glutathione [cytosol] + H+ [cytosol] + Phosphate [cytosol]
   Genes: (WP_067840469.1 and WP_067841971.1 and WP_067841973.1 and WP_067841975.1) or (WP_067840469.1 and WP_067841973.1 and WP_067841975.1 and WP_067843843.1)